Propanoate degradation in Chthoniobacter flavus Ellin428

Class: Organic acid metabolism. Proteins placed by automatic annotation (unreviewed entries).

Member: methylisocitrate lyase (EC 4.1.3.30). Genes: CfE428DRAFT_5044 (B4D804)
  (2S,3R)-3-hydroxybutane-1,2,3-tricarboxylate = pyruvate + succinate [RHEA:16809]
